Organism: Leptolyngbya boryana IAM M-101, genome GCF_002142475.1 (Cyanobacteriota); 10 of 16 orthologous groups of one pathway present.

- GltA, Citrate synthase (COG0372; EC 2.3.3.16): LBWT_RS23110 (WP_017286555.1, 380 aa)
  oxaloacetate + acetyl-CoA + H2O = citrate + CoA + H(+)
- AcnB, Aconitase B (COG1049; EC 4.2.1.3): LBWT_RS07685 (WP_017289831.1, 864 aa)
  citrate = D-threo-isocitrate
- Icd, Isocitrate dehydrogenase (COG0538; EC 1.1.1.42): LBWT_RS23355 (WP_017286504.1, 473 aa)
  D-threo-isocitrate + NADP(+) = 2-oxoglutarate + CO2 + NADPH
- LeuB, Isocitrate dehydrogenase (COG0473; EC 1.1.1.42): LBWT_RS25490 (WP_017286066.1, 359 aa)
  D-threo-isocitrate + NADP(+) = 2-oxoglutarate + CO2 + NADPH
- SucD, Succinyl-CoA synthetase, alpha subunit (COG0074; EC 6.2.1.5): LBWT_RS20065 (WP_017287306.1, 302 aa)
  succinate + ATP + CoA = succinyl-CoA + ADP + phosphate
- SucC, Succinyl-CoA synthetase, beta subunit (COG0045; EC 6.2.1.5): LBWT_RS20060 (WP_225885705.1, 427 aa)
  succinate + ATP + CoA = succinyl-CoA + ADP + phosphate
- SdhA, Succinate dehydrogenase, flavoprotein subunit (COG1053; EC 1.3.5.1): LBWT_RS09380 (WP_017289471.1, 575 aa), LBWT_RS25260 (WP_026148391.1, 567 aa)
  a quinone + succinate = fumarate + a quinol
- SdhB/FrdB, Succinate dehydrogenase, Fe-S protein subunit (COG0479; EC 1.3.5.1): LBWT_RS07450 (WP_017289878.1, 329 aa)
  a quinone + succinate = fumarate + a quinol
- FumC, Fumarase hydratase, class II (COG0114; EC 4.2.1.2): LBWT_RS18565 (WP_225885700.1, 476 aa)
  (S)-malate = fumarate + H2O
- Mdh, Malate dehydrogenase (COG0039; EC 1.1.1.37): LBWT_RS05185 (WP_017290341.1, 322 aa)
  (S)-malate + NAD(+) = oxaloacetate + NADH + H(+)
Not found in this genome: AcnA (COG1048), IcdM (COG2838), SucA (COG0567), TtdA (COG1951), FumA (COG1838), AllD (COG2055)

Pathway or system: TCA cycle.
